EMBL GEMs Marinitoga piezophila KA3: Alanine and Aspartate Metabolism
Organism: Marinitoga piezophila KA3
8 reactions and 7 genes.
The model file names no subsystems; reactions are grouped by the subsystem or pathway that their identifiers have in BiGG, VMH, KEGG or MetaCyc, so a group may be only a fragment of its pathway.

reaction | equation | compartment | EC | gene rule | PMID
ALAR: Alanine racemase | L-Alanine <-> D-Alanine | cytosol | 5.1.1.1 | WP_014296543.1 | -
ALATA_L: L-alanine transaminase | 2-Oxoglutarate + L-Alanine <-> L-Glutamate + Pyruvate | cytosol | 2.6.1.2 | WP_014297379.1 | -
ASPTA: Aspartate transaminase | 2-Oxoglutarate + L-Aspartate <-> L-Glutamate + Oxaloacetate | cytosol | 2.6.1.1 | WP_014297379.1 or WP_050899145.1 | -
ASPTA6: E L-alanine-alpha-keto acid aminotransferase | L-Alanine + Oxaloacetate <-> L-Aspartate + Pyruvate | cytosol | 2.6.1.12 | WP_014296061.1 | -
ASNS1: Asparagine synthase (glutamine-hydrolysing) | L-Aspartate + ATP + L-Glutamine + H2O -> AMP + L-Asparagine + L-Glutamate + H+ + Diphosphate | cytosol | 6.3.5.4 | WP_014296726.1 | -
ASNN: L-asparaginase | L-Asparagine + H2O -> L-Aspartate + Ammonium | cytosol | 3.5.1.38 | WP_014296263.1 | -
ASPT: L-aspartase | L-Aspartate -> Fumarate + Ammonium | cytosol | 4.3.1.1 | WP_014295636.1 | -
ASADi: Aspartate semialdehyde dehydrogenase  irreversible | 4-Phospho-L-aspartate + H+ + NADPH -> L-Aspartate 4-semialdehyde + NADP+ + Phosphate | cytosol | 1.2.1.11 | - | -